One subsystem of EMBL GEMs Streptococcus didelphis DSM 15616, a genome-scale metabolic model of Streptococcus didelphis DSM 15616: 4 reactions and 2 genes.
The model file names no subsystems; reactions are grouped by the subsystem or pathway that their identifiers have in BiGG, VMH, KEGG or MetaCyc, so a group may be only a fragment of its pathway.

1. Methylglyoxal synthase, EC 4.2.3.3
   Dihydroxyacetone phosphate -> Methylglyoxal + Phosphate  (cytosol)
   Genes: none (spontaneous)

2. L-Lactaldehyde:NADP+ 1-oxidoreductase, EC 1.2.1.49
   H+ + Methylglyoxal + Nicotinamide adenine dinucleotide phosphate - reduced -> L-Lactaldehyde + Nicotinamide adenine dinucleotide phosphate  (cytosol)

3. Lactoylglutathione lyase, EC 4.4.1.5
   Reduced glutathione + Methylglyoxal -> (R)-S-Lactoylglutathione  (cytosol)
   Genes: gloA [WP_018365631_1]

4. Hydroxyacylglutathione hydrolase, EC 3.1.2.6
   H2O + (R)-S-Lactoylglutathione -> Reduced glutathione + H+ + D-Lactate  (cytosol)
   Genes: A3GU_RS0101320 [WP_018365733_1]

Genes: A3GU_RS0101320, gloA

Subsystem: Methylglyoxal Metabolism